Styrene degradation - Chryseobacterium indoltheticum
KEGG pathway cil00643
Organism: Chryseobacterium indoltheticum (Prokaryotes > Bacteria > Bacteroidota > Chryseobacterium)
Genes are placed on KEGG's reference pathway by orthology. The organism may not use every step.
Class: Metabolism > Xenobiotics biodegradation and metabolism

Reactions:
- Homogentisate => 4-Maleylacetoacetate. Homogentisate + Oxygen <=> 4-Maleylacetoacetate (R02519, EC 1.13.11.5). Catalysed by homogentisate 1,2-dioxygenase: EG358_17125.
- 4-Fumarylacetoacetate => Fumarate + Acetoacetate. Acetoacetate + Fumarate <=> 4-Fumarylacetoacetate + H2O (R01364, EC 3.7.1.2). Catalysed by fumarylacetoacetase: fahA (EG358_17150).
